# RNA processing > organelle machinery > RNA modification > C-to-U RNA editing > PPR-type RNA editing factor activities > RNA editing factor (AHG11)

Organism: Lupinus albus
Source: MapMan bin assignment (PLAZA 5.0)

Genes assigned to this bin (1):
- Lalb_Chr01g0021561

Identifier: 16.11.3.3.4.19
Parent bin: RNA processing > organelle machinery > RNA modification > C-to-U RNA editing > PPR-type RNA editing factor activities
